Organism: Mus musculus (translated from human by orthology)

Regulation collected from pathway and interaction resources:
Ep300 (Histone acetyltransferase p300) activates [this gene product] [HINT, SPIKE; PMID 35754730, 37460559, 19056256]
Brcc3 (Lys-63-specific deubiquitinase BRCC36) inhibits [this gene product] [SPIKE; PMID 19202061]
Dyrk2 (Dual specificity tyrosine-phosphorylation-regulated kinase 2) activates [this gene product] [SPIKE; PMID 9748265]
Gm28043 activates [this gene product] [SPIKE; PMID 19015238]
Hdac2 inhibits [this gene product] [SPIKE; PMID 18675384]
Nap1l1 (Nucleosome assembly protein 1-like 1) activates (majority of sources) or inhibits [this gene product] [SPIKE; PMID 20002496]
Parp1 activates [this gene product] [SPIKE; PMID 1429884]
Pou2f1 activates [this gene product] [SPIKE; PMID 12887926]
Rnf8 (E3 ubiquitin-protein ligase RNF8) activates [this gene product] [SPIKE; PMID 19015238]
Stk4 (Serine/threonine-protein kinase 4) acts on [this gene product] [dbPTM; PMID 12757711]
Usp22 (Ubiquitin carboxyl-terminal hydrolase 22) activates [this gene product] [SPIKE; PMID 18206973]
Signalling regulators without a cited paper, each acts on [this gene product]: Akt1, Aurkb [PhosphoSite]
Tp53 (Cellular tumor antigen p53) induces transcription of [this gene product] [ExTRI, HTRI, HTRIdb, DoRothEA confidence D; PMID 16980608, 21617703]
Ar (Androgen receptor) regulates transcription of [this gene product] [HTRIdb; PMID 20610535]
E2f1 (Transcription factor E2F1) induces transcription of [this gene product] [HTRI, HTRIdb, JASPAR, PAZAR, ReMap, RegNetwork, TRED, DoRothEA confidence D; PMID 12629508]
E2f4 (Transcription factor E2F4) induces transcription of [this gene product] [ENCODE-proximal, HTRI, HTRIdb, PAZAR, ReMap, DoRothEA confidence A; PMID 11799066]
Foxp3 (Forkhead box protein P3) regulates transcription of [this gene product] [HTRIdb; PMID 20554955]
Phosphorylation at Ser15 by Stk4 [dbPTM; PMID 12757711]
Monoubiquitination at Lys35 by Msl3 [SIGNOR; PMID 21726816]; Msl1 [SIGNOR; PMID 21726816]; Msl2 [SIGNOR; PMID 21726816]; Kat8 [SIGNOR; PMID 21726816]
Phosphorylation at Ser37 by Akt1 [PhosphoSite]
Phosphorylation at Ser79 by Aurkb [PhosphoSite]
Phosphorylation at Tyr84 by Aurkb [PhosphoSite]
Binding partners, no direction known: H2ac1 [DIP, HINT, IntAct; PMID 20498094, 21636898, 21743476, 21812398, 24251097, 25408271, 26446621, 26573481, 26607036, 26694698, 26779285, 26837048, 27016736, 27181506, 27358293, 27419055, 28139742, 28374988, 28408607, 28534629, 29146919, 29269420, 29643506, 30053102, 30287617, 30392928, 30718488, 30733384, 31127102, 31142837, 31478581, 31588924, 31711756, 31722422, 31848352, 32327602, 32912999, 32958761, 33051594, 33141820, 33238161, 33463726, 33574035, 33580188, 33590100, 33961781, 34321665, 34354236, 34919819, 35754730, 35981082, 36435862, 36714865, 36801613, 37058572, 37120012, 37407816, 37460559, 37718728, 37757444, 37981206, 38191828, 38242129, 38509361]; H2ac12 [DIP, HINT, IntAct; PMID 20498094, 21636898, 21743476, 21812398, 24251097, 25408271, 26446621, 26573481, 26607036, 26694698, 26779285, 26837048, 27016736, 27181506, 27358293, 27419055, 28139742, 28374988, 28408607, 28534629, 29146919, 29269420, 29643506, 30053102, 30287617, 30392928, 30718488, 30733384, 31127102, 31142837, 31478581, 31588924, 31711756, 31722422, 31848352, 32327602, 32912999, 32958761, 33051594, 33141820, 33238161, 33463726, 33574035, 33580188, 33590100, 33961781, 34321665, 34354236, 34919819, 35754730, 35981082, 36435862, 36714865, 36801613, 37058572, 37120012, 37407816, 37460559, 37718728, 37757444, 37981206, 38191828, 38242129, 38509361]; H2ac20 [DIP, HINT, IntAct; PMID 20498094, 21636898, 21743476, 21812398, 24251097, 25408271, 26446621, 26573481, 26607036, 26694698, 26779285, 26837048, 27016736, 27181506, 27358293, 27419055, 28139742, 28374988, 28408607, 28534629, 29146919, 29269420, 29643506, 30053102, 30287617, 30392928, 30718488, 30733384, 31127102, 31142837, 31478581, 31588924, 31711756, 31722422, 31848352, 32327602, 32912999, 32958761, 33051594, 33141820, 33238161, 33463726, 33574035, 33580188, 33590100, 33961781, 34321665, 34354236, 34919819, 35754730, 35981082, 36435862, 36714865, 36801613, 37058572, 37120012, 37407816, 37460559, 37718728, 37757444, 37981206, 38191828, 38242129, 38509361]; H2ac21 [DIP, HINT, IntAct; PMID 20498094, 21636898, 21743476, 21812398, 24251097, 25408271, 26446621, 26573481, 26607036, 26694698, 26779285, 26837048, 27016736, 27181506, 27358293, 27419055, 28139742, 28374988, 28408607, 28534629, 29146919, 29269420, 29643506, 30053102, 30287617, 30392928, 30718488, 30733384, 31127102, 31142837, 31478581, 31588924, 31711756, 31722422, 31848352, 32327602, 32912999, 32958761, 33051594, 33141820, 33238161, 33463726, 33574035, 33580188, 33590100, 33961781, 34321665, 34354236, 34919819, 35754730, 35981082, 36435862, 36714865, 36801613, 37058572, 37120012, 37407816, 37460559, 37718728, 37757444, 37981206, 38191828, 38242129, 38509361]; H2ac25 [DIP, HINT, IntAct; PMID 20498094, 21636898, 21743476, 21812398, 24251097, 25408271, 26446621, 26573481, 26607036, 26694698, 26779285, 26837048, 27016736, 27181506, 27358293, 27419055, 28139742, 28374988, 28408607, 28534629, 29146919, 29269420, 29643506, 30053102, 30287617, 30392928, 30718488, 30733384, 31127102, 31142837, 31478581, 31588924, 31711756, 31722422, 31848352, 32327602, 32912999, 32958761, 33051594, 33141820, 33238161, 33463726, 33574035, 33580188, 33590100, 33961781, 34321665, 34354236, 34919819, 35754730, 35981082, 36435862, 36714865, 36801613, 37058572, 37120012, 37407816, 37460559, 37718728, 37757444, 37981206, 38191828, 38242129, 38509361]; H2ac4 [DIP, HINT, IntAct; PMID 20498094, 21636898, 21743476, 21812398, 24251097, 25408271, 26446621, 26573481, 26607036, 26694698, 26779285, 26837048, 27016736, 27181506, 27358293, 27419055, 28139742, 28374988, 28408607, 28534629, 29146919, 29269420, 29643506, 30053102, 30287617, 30392928, 30718488, 30733384, 31127102, 31142837, 31478581, 31588924, 31711756, 31722422, 31848352, 32327602, 32912999, 32958761, 33051594, 33141820, 33238161, 33463726, 33574035, 33580188, 33590100, 33961781, 34321665, 34354236, 34919819, 35754730, 35981082, 36435862, 36714865, 36801613, 37058572, 37120012, 37407816, 37460559, 37718728, 37757444, 37981206, 38191828, 38242129, 38509361]; H2aj [DIP, HINT, IntAct; PMID 20498094, 21636898, 21743476, 21812398, 24251097, 25408271, 26446621, 26573481, 26607036, 26694698, 26779285, 26837048, 27016736, 27181506, 27358293, 27419055, 28139742, 28374988, 28408607, 28534629, 29146919, 29269420, 29643506, 30053102, 30287617, 30392928, 30718488, 30733384, 31127102, 31142837, 31478581, 31588924, 31711756, 31722422, 31848352, 32327602, 32912999, 32958761, 33051594, 33141820, 33238161, 33463726, 33574035, 33580188, 33590100, 33961781, 34321665, 34354236, 34919819, 35754730, 35981082, 36435862, 36714865, 36801613, 37058572, 37120012, 37407816, 37460559, 37718728, 37757444, 37981206, 38191828, 38242129, 38509361]; H2ax [DIP, HINT, IntAct; PMID 20498094, 21636898, 21743476, 21812398, 24251097, 25408271, 26446621, 26573481, 26607036, 26694698, 26779285, 26837048, 27016736, 27181506, 27358293, 27419055, 28139742, 28374988, 28408607, 28534629, 29146919, 29269420, 29643506, 30053102, 30287617, 30392928, 30718488, 30733384, 31127102, 31142837, 31478581, 31588924, 31711756, 31722422, 31848352, 32327602, 32912999, 32958761, 33051594, 33141820, 33238161, 33463726, 33574035, 33580188, 33590100, 33961781, 34321665, 34354236, 34919819, 35754730, 35981082, 36435862, 36714865, 36801613, 37058572, 37120012, 37407816, 37460559, 37718728, 37757444, 37981206, 38191828, 38242129, 38509361]; Hist1h2af [DIP, HINT, IntAct; PMID 20498094, 21636898, 21743476, 21812398, 24251097, 25408271, 26446621, 26573481, 26607036, 26694698, 26779285, 26837048, 27016736, 27181506, 27358293, 27419055, 28139742, 28374988, 28408607, 28534629, 29146919, 29269420, 29643506, 30053102, 30287617, 30392928, 30718488, 30733384, 31127102, 31142837, 31478581, 31588924, 31711756, 31722422, 31848352, 32327602, 32912999, 32958761, 33051594, 33141820, 33238161, 33463726, 33574035, 33580188, 33590100, 33961781, 34321665, 34354236, 34919819, 35754730, 35981082, 36435862, 36714865, 36801613, 37058572, 37120012, 37407816, 37460559, 37718728, 37757444, 37981206, 38191828, 38242129, 38509361]; Hist2h2aa1; Hist2h2aa2 [DIP, HINT, IntAct; PMID 20498094, 21636898, 21743476, 21812398, 24251097, 25408271, 26446621, 26573481, 26607036, 26694698, 26779285, 26837048, 27016736, 27181506, 27358293, 27419055, 28139742, 28374988, 28408607, 28534629, 29146919, 29269420, 29643506, 30053102, 30287617, 30392928, 30718488, 30733384, 31127102, 31142837, 31478581, 31588924, 31711756, 31722422, 31848352, 32327602, 32912999, 32958761, 33051594, 33141820, 33238161, 33463726, 33574035, 33580188, 33590100, 33961781, 34321665, 34354236, 34919819, 35754730, 35981082, 36435862, 36714865, 36801613, 37058572, 37120012, 37407816, 37460559, 37718728, 37757444, 37981206, 38191828, 38242129, 38509361]

Target: H2bc12
Identifier: Q8CGP1
Protein name: Histone H2B type 1-K